Organism: Methyloligella halotolerans. Proteins placed by automatic annotation (unreviewed entries).

Member: L-erythrulose-1-phosphate isomerase (EC 5.3.1.33). Genes: tpiA (A7A08_00292, A0A1E2S296)
  L-erythrulose 1-phosphate = D-erythrulose 4-phosphate [RHEA:49588]

Pathway: erythritol degradation (carbohydrate metabolism) in Methyloligella halotolerans.
